Organism: Candidatus Competibacteraceae bacterium, genome GCA_016699715.1 (Gammaproteobacteria); 4 of 8 orthologous groups of one pathway present.

- Rpe, Ribulose-5-phosphate 3-epimerase (COG0036; EC 5.1.3.1): IPM89_03805 (QQS55776.1, 224 aa)
- RpiA, Ribose 5-phosphate isomerase A (COG0120; EC 5.3.1.6): IPM89_02865 (QQS54802.1, 219 aa)
- TktA, Transketolase (COG0021; EC 2.2.1.1): IPM89_02175 (QQS55745.1, 680 aa)
- TalB, Transaldolase (COG0176; EC 2.2.1.2): IPM89_12920 (QQS53745.1, 368 aa)
Not found in this genome: Zwf (COG0364), Pgl (COG0363), Gnd (COG0362), RpiB (COG0698)

Pathway or system: Pentose phosphate pathway.
